Organism: Methanobacterium subterraneum. Proteins placed by automatic annotation (unreviewed entries).

Sub-pathway: CoA from (R)-pantothenate
Step 3 of 5: phosphopantothenoylcysteine decarboxylase (EC 4.1.1.36); phosphopantothenate--cysteine ligase (CTP) (EC 6.3.2.5). Genes: coaBC (BK009_07950, A0A2H4VBS0)
  N-[(R)-4-phosphopantothenoyl]-L-cysteine + H(+) = (R)-4'-phosphopantetheine + CO2 [RHEA:16793]
  (R)-4'-phosphopantothenate + L-cysteine + CTP = N-[(R)-4-phosphopantothenoyl]-L-cysteine + CMP + diphosphate + H(+) [RHEA:19397]
Step 4 of 5: pantetheine-phosphate adenylyltransferase (EC 2.7.7.3). Genes: coaD (BK009_05190, A0A2H4VPZ5)
  (R)-4'-phosphopantetheine + ATP + H(+) = 3'-dephospho-CoA + diphosphate [RHEA:19801]

Not placed at a step:
Member: aspartate 1-decarboxylase (EC 4.1.1.11); tyrosine decarboxylase (EC 4.1.1.25). Genes: mfnA (BK009_07245, A0A2H4VR25)
  L-aspartate + H(+) = beta-alanine + CO2 [RHEA:19497]
  L-tyrosine + H(+) = tyramine + CO2 [RHEA:14345]
Member: 4-phosphopantoate--beta-alanine ligase (EC 6.3.2.36). Genes: BK009_02390 (A0A2H4VNG4)
  (R)-4-phosphopantoate + beta-alanine + ATP = (R)-4'-phosphopantothenate + AMP + diphosphate + H(+) [RHEA:27930]
Member: pantoate kinase (EC 2.7.1.169). Genes: BK009_01165 (A0A2H4VMT2)
  (R)-pantoate + ATP = (R)-4-phosphopantoate + ADP + H(+) [RHEA:28246]
Member: GTP-dependent dephospho-CoA kinase (EC 2.7.1.237). Genes: BK009_05930 (A0A2H4VCQ7)
  3'-dephospho-CoA + GTP = GDP + CoA + H(+) [RHEA:61156]

Pathway: coenzyme A biosynthesis (cofactor biosynthesis) in Methanobacterium subterraneum.
